One subsystem of 627089.4 (emmamglass/ProbioticsAndWomensHealth), a genome-scale metabolic model of Mycobacterium simulans: 11 reactions and 127 genes.
The model file names no subsystems; reactions are grouped by the subsystem or pathway that their identifiers have in BiGG, VMH, KEGG or MetaCyc, so a group may be only a fragment of its pathway.
The model names genes by KEGG entries, such as cdo:CDOO_09020. These are probably homologs, not this organism's own genes.

1. Butanoyl-CoA:oxygen 2-oxidoreductase, EC 1.3.3.6, 1.3.8.1, 1.3.99.-
   Butyryl-CoA + FAD <-> Crotonyl-CoA + FADH2  (cytosol)
   Genes: cdo:CDOO_09020 or bsd:BLASA_3566 or mhad:B586_16330 or mmal:CKJ54_01050 or rpc:RPC_2197 or mtuc:J113_21320 or gbi:PG2T_12580 or dalk:DSCA_33670 or boz:DBV39_08730 or fal:FRAAL2621 or sje:AAV35_002160 or mkn:MKAN_16700 or cuh:BJN34_31060 or mkn:MKAN_29050 or mkn:MKAN_09925 or mchi:AN480_25795 or psey:GU243_03785 or rpa:RPA1710 or mcz:BN45_20284 or bmb:BruAb1_1314 or fre:Franean1_4497 or bot:CIT37_18745 or rpa:RPA1709 or fnu:FN1424 or myo:OEM_07800 or mkn:MKAN_15015 or cthm:CFE_1422 or rin:ACS15_4403 or mcz:BN45_10148 or mtc:MT1719 or rrs:RoseRS_2972 or reh:H16_B0722 or rha:RHA1_ro10306 or reh:H16_B0752 or rpa:RPA1708 or mav:MAV_2078 or mkn:MKAN_13895 or otr:OTERR_22130 or eke:EK0264_09235 or mav:MAV_1877 or mkn:MKAN_22250 or psee:FRP1_20730 or hyn:F9K07_22795 or mmi:MMAR_3982

2. Probable Enoyl-Coa Hydratase/Isomerase, EC 4.2.1.-, 4.2.1.17, 4.2.1.55
   H2O + Crotonyl-CoA <-> (S)-3-Hydroxybutyryl-CoA  (cytosol)
   Genes: mtg:MRGA327_17340 or mhad:B586_03625 or dex:HWD60_13890 or mit:OCO_27860 or sdf:ACG33_12435 or nob:CW736_03355 or mkn:MKAN_16625 or mkn:MKAN_07455 or fal:FRAAL4766 or mkn:MKAN_09340 or mxe:MYXE_40140 or sals:SLNWT_2481 or mnv:MNVI_41780 or mmi:MMAR_4758 or mpa:MAP_1486c or mnv:MNVI_45510 or mav:MAV_3307 or mcx:BN42_20789 or mtu:Rv0456c or mhad:B586_12445 or myo:OEM_14500 or mcz:BN45_51058 or mkn:MKAN_10305 or mhad:B586_05760 or mavi:RC58_16325 or mfj:MFLOJ_26370 or mcv:BN43_30205 or stri:C7M71_000520 or mcht:MCHIJ_42380 or mmi:MMAR_1002 or mfj:MFLOJ_41210 or mmae:MMARE11_48490 or mhad:B586_08640 or mli:MULP_04610 or mkn:MKAN_09930 or mkn:MKAN_08175 or mtu:Rv2831 or mcx:BN42_90296 or myo:OEM_37940

3. Long-Chain-3-Hydroxyacyl-Coa Dehydrogenase, EC 1.1.1.211, 1.1.1.35
   NAD + (S)-3-Hydroxybutyryl-CoA <-> NADH + H+ + Acetoacetyl-CoA  (cytosol)
   Genes: cbw:RR42_s3042 or mhad:B586_05760

4. Acetyl-Coa C-Acyltransferase, Putative / 3-Ketoacyl-Coa Thiolase, Putative, EC 2.3.1.9
   2 Acetyl-CoA <-> CoA + Acetoacetyl-CoA  (cytosol)
   Genes: ntp:CRH09_19100 or bpc:BPTD_2517 or dgi:Desgi_1151 or barc:AOA65_0022 or mmae:MMARE11_48180 or mkn:MKAN_09280 or mli:MULP_04893 or mmi:MMAR_4613 or mphl:MPHLCCUG_01888 or mli:MULP_04608 or mcx:BN42_10287 or mav:MAV_0604 or sjp:SJA_C1-02090 or fre:Franean1_3389 or diz:CT688_04790 or mkn:MKAN_06265 or mkn:MKAN_11900 or mce:MCAN_18821 or reh:H16_A2148 or mfj:MFLOJ_50840

5. (S)-3-Hydroxybutanoyl-CoA 3-epimerase, EC 5.1.2.3
   (S)-3-Hydroxybutyryl-CoA <-> (R)-3-Hydroxybutanoyl-CoA  (cytosol)
   Genes: mhad:B586_05760

6. Glutaryl-CoA:(acceptor) 2,3-oxidoreductase (decarboxylating), EC 1.3.99.7
   FAD + H+ + Glutaryl-CoA <-> CO2 + Crotonyl-CoA + FADH2  (cytosol)
   Genes: mhad:B586_00360

7. Lauroyl-CoA:(acceptor) 2,3-oxidoreductase, EC 1.3.3.6, 1.3.99.-, 1.3.99.13
   (2E)-Dodecenoyl-CoA + FADH2 -> Lauroyl-CoA + FAD  (cytosol)
   Genes: cdo:CDOO_09020 or bsd:BLASA_3566 or mhad:B586_16330 or mmal:CKJ54_01050 or rpc:RPC_2197 or mtuc:J113_21320 or gbi:PG2T_12580 or boz:DBV39_08730 or fal:FRAAL2621 or mkn:MKAN_16700 or cuh:BJN34_31060 or mkn:MKAN_29050 or mkn:MKAN_09925 or mchi:AN480_25795 or psey:GU243_03785 or rpa:RPA1710 or mcz:BN45_20284 or fre:Franean1_4497 or bot:CIT37_18745 or rpa:RPA1709 or myo:OEM_07800 or mkn:MKAN_15015 or rin:ACS15_4403 or mcz:BN45_10148 or mtc:MT1719 or rrs:RoseRS_2972 or reh:H16_B0722 or rha:RHA1_ro10306 or rpa:RPA1708 or mav:MAV_2078 or mkn:MKAN_13895 or otr:OTERR_22130 or eke:EK0264_09235 or mav:MAV_1877 or mkn:MKAN_22250 or psee:FRP1_20730 or hyn:F9K07_22795 or mmi:MMAR_3982

8. Octanoyl-CoA:oxygen 2-oxidoreductase, EC 1.3.3.6, 1.3.99.-, 1.3.99.13
   (2E)-Octenoyl-CoA + FADH2 -> Octanoyl-CoA + FAD  (cytosol)
   Genes: cdo:CDOO_09020 or bsd:BLASA_3566 or mhad:B586_16330 or mmal:CKJ54_01050 or rpc:RPC_2197 or mtuc:J113_21320 or gbi:PG2T_12580 or boz:DBV39_08730 or fal:FRAAL2621 or mkn:MKAN_16700 or cuh:BJN34_31060 or mkn:MKAN_29050 or mkn:MKAN_09925 or mchi:AN480_25795 or psey:GU243_03785 or rpa:RPA1710 or mcz:BN45_20284 or fre:Franean1_4497 or bot:CIT37_18745 or rpa:RPA1709 or myo:OEM_07800 or mkn:MKAN_15015 or rin:ACS15_4403 or mcz:BN45_10148 or mtc:MT1719 or rrs:RoseRS_2972 or reh:H16_B0722 or rha:RHA1_ro10306 or rpa:RPA1708 or mav:MAV_2078 or mkn:MKAN_13895 or otr:OTERR_22130 or eke:EK0264_09235 or mav:MAV_1877 or mkn:MKAN_22250 or psee:FRP1_20730 or hyn:F9K07_22795 or mmi:MMAR_3982

9. Decanoyl-CoA:(acceptor) 2,3-oxidoreductase, EC 1.3.3.6, 1.3.99.-, 1.3.99.13
   (2E)-Decenoyl-CoA + FADH2 -> Decanoyl-CoA + FAD  (cytosol)
   Genes: cdo:CDOO_09020 or bsd:BLASA_3566 or mhad:B586_16330 or mmal:CKJ54_01050 or rpc:RPC_2197 or mtuc:J113_21320 or gbi:PG2T_12580 or boz:DBV39_08730 or fal:FRAAL2621 or mkn:MKAN_16700 or cuh:BJN34_31060 or mkn:MKAN_29050 or mkn:MKAN_09925 or mchi:AN480_25795 or psey:GU243_03785 or rpa:RPA1710 or mcz:BN45_20284 or fre:Franean1_4497 or bot:CIT37_18745 or rpa:RPA1709 or myo:OEM_07800 or mkn:MKAN_15015 or rin:ACS15_4403 or mcz:BN45_10148 or mtc:MT1719 or rrs:RoseRS_2972 or reh:H16_B0722 or rha:RHA1_ro10306 or rpa:RPA1708 or mav:MAV_2078 or mkn:MKAN_13895 or otr:OTERR_22130 or eke:EK0264_09235 or mav:MAV_1877 or mkn:MKAN_22250 or psee:FRP1_20730 or hyn:F9K07_22795 or mmi:MMAR_3982

10. primary_alcohol:NAD+ oxidoreductase, EC 1.1.1.1, 1.1.1.71
   1-Alcohol + NAD <-> NADH + H+ + RCHO  (cytosol)
   Genes: mia:OCU_26730 or cbw:RR42_s2823 or nad:NCTC11293_04167 or efa:EF0111 or rpb:RPB_1148 or mcz:BN45_40005 or mmi:MMAR_2782 or mnv:MNVI_18740 or bts:Btus_1061 or mhad:B586_05040 or efd:EFD32_0104 or mnv:MNVI_44860

11. Aldehyde:NAD+ oxidoreductase, EC 1.2.1.3, 1.2.1.5
   RCHO + H2O + NAD <-> Fatty acid + NADH + 2 H+  (cytosol)
   Genes: mmi:MMAR_4322 or mkn:MKAN_16665 or mit:OCO_12500 or mkn:MKAN_20970 or pspw:BJG93_18705 or mkn:MKAN_09825 or mhad:B586_01640 or mkn:MKAN_11260 or mrh:MycrhN_2723 or mkn:MKAN_05790

Genes: cdo:CDOO_09020, bsd:BLASA_3566, mhad:B586_16330, mmal:CKJ54_01050, rpc:RPC_2197, mtuc:J113_21320, gbi:PG2T_12580, dalk:DSCA_33670, boz:DBV39_08730, fal:FRAAL2621, sje:AAV35_002160, mkn:MKAN_16700, cuh:BJN34_31060, mkn:MKAN_29050, mkn:MKAN_09925, mchi:AN480_25795, psey:GU243_03785, rpa:RPA1710, mcz:BN45_20284, bmb:BruAb1_1314, fre:Franean1_4497, bot:CIT37_18745, rpa:RPA1709, fnu:FN1424, myo:OEM_07800, mkn:MKAN_15015, cthm:CFE_1422, rin:ACS15_4403, mcz:BN45_10148, mtc:MT1719, rrs:RoseRS_2972, reh:H16_B0722, rha:RHA1_ro10306, reh:H16_B0752, rpa:RPA1708, mav:MAV_2078, mkn:MKAN_13895, otr:OTERR_22130, eke:EK0264_09235, mav:MAV_1877, mkn:MKAN_22250, psee:FRP1_20730, hyn:F9K07_22795, mmi:MMAR_3982, mmi:MMAR_4322, mkn:MKAN_16665, mit:OCO_12500, mkn:MKAN_20970, pspw:BJG93_18705, mkn:MKAN_09825, mhad:B586_01640, mkn:MKAN_11260, mrh:MycrhN_2723, mkn:MKAN_05790, mtg:MRGA327_17340, mhad:B586_03625, dex:HWD60_13890, mit:OCO_27860, sdf:ACG33_12435, nob:CW736_03355, mkn:MKAN_16625, mkn:MKAN_07455, fal:FRAAL4766, mkn:MKAN_09340, mxe:MYXE_40140, sals:SLNWT_2481, mnv:MNVI_41780, mmi:MMAR_4758, mpa:MAP_1486c, mnv:MNVI_45510, mav:MAV_3307, mcx:BN42_20789, mtu:Rv0456c, mhad:B586_12445, myo:OEM_14500, mcz:BN45_51058, mkn:MKAN_10305, mhad:B586_05760, mavi:RC58_16325, mfj:MFLOJ_26370, mcv:BN43_30205, stri:C7M71_000520, mcht:MCHIJ_42380, mmi:MMAR_1002, mfj:MFLOJ_41210, mmae:MMARE11_48490, mhad:B586_08640, mli:MULP_04610, mkn:MKAN_09930, mkn:MKAN_08175, mtu:Rv2831, mcx:BN42_90296, myo:OEM_37940, ntp:CRH09_19100, bpc:BPTD_2517, dgi:Desgi_1151, barc:AOA65_0022, mmae:MMARE11_48180, mkn:MKAN_09280, mli:MULP_04893, mmi:MMAR_4613, mphl:MPHLCCUG_01888, mli:MULP_04608, mcx:BN42_10287, mav:MAV_0604, sjp:SJA_C1-02090, fre:Franean1_3389, diz:CT688_04790, mkn:MKAN_06265, mkn:MKAN_11900, mce:MCAN_18821, reh:H16_A2148, mfj:MFLOJ_50840, mia:OCU_26730, cbw:RR42_s2823, nad:NCTC11293_04167, efa:EF0111, rpb:RPB_1148, mcz:BN45_40005, mmi:MMAR_2782, mnv:MNVI_18740, bts:Btus_1061, mhad:B586_05040, efd:EFD32_0104, mnv:MNVI_44860, mhad:B586_00360, cbw:RR42_s3042

Subsystem: Fatty Acid Degradation